Path2Models BMID000000141627: Steroid degradation
Organism: Anopheles gambiae str. PEST
1 reaction and 12 genes.
The model assigns no subsystems; reactions are grouped by the KEGG pathway of their KEGG reaction, so a group may be only a fragment of its pathway. Arrows are two-way because the pipeline did not curate directions.

- H(+) + NADH(2-) + 5-androstene-3,17-dione <=> dehydroepiandrosterone + NAD(+) in the intracellular. dehydroepiandrosterone:NAD+ oxidoreductase (EC 1.1.1.145, 1.1.1.51), encoded by MetaCyc_GDCH_21468_MONOMER or MetaCyc_GDCH_25223_MONOMER or MetaCyc_GDCH_24904_MONOMER or MetaCyc_GDCH_23728_MONOMER or MetaCyc_GDCH_29442_MONOMER or MetaCyc_GDCH_28594_MONOMER or MetaCyc_GDCH_25692_MONOMER or MetaCyc_GDCH_31493_MONOMER or MetaCyc_GDCH_31492_MONOMER or MetaCyc_GDCH_31491_MONOMER or MetaCyc_GDCH_31490_MONOMER or MetaCyc_GDCH_32256_MONOMER.

Genes: MetaCyc_GDCH_21468_MONOMER, MetaCyc_GDCH_25223_MONOMER, MetaCyc_GDCH_24904_MONOMER, MetaCyc_GDCH_23728_MONOMER, MetaCyc_GDCH_29442_MONOMER, MetaCyc_GDCH_28594_MONOMER, MetaCyc_GDCH_25692_MONOMER, MetaCyc_GDCH_31493_MONOMER, MetaCyc_GDCH_31492_MONOMER, MetaCyc_GDCH_31491_MONOMER, MetaCyc_GDCH_31490_MONOMER, MetaCyc_GDCH_32256_MONOMER